Organism: Lotus japonicus
Source: MapMan bin assignment (PLAZA 5.0)

Genes assigned to this bin (2):
- Lj1g0017240
- Lj3g0022322

MapMan bin: Cell wall organisation > sporopollenin > biosynthesis > hydroxyalkyl alpha-pyrone synthase
Identifier: 21.8.1.5
Parent bin: Cell wall organisation > sporopollenin > biosynthesis
